Organism: Oryza sativa Japonica Group
Source: MapMan bin assignment (MapMan store resource 541)

Genes assigned to this bin (2):
- LOC4327404 (uncharacterized LOC4327404)
- LOC4339051 (uncharacterized LOC4339051)

MapMan bin: Protein modification > phosphorylation > protein aspartate phosphatase superfamily > FCP phosphatase families > subcluster E phosphatase
Identifier: 18.4.26.1.3
Parent bin: Protein modification > phosphorylation > protein aspartate phosphatase superfamily > FCP phosphatase families
